Pathway: One carbon pool by folate - Mycolicibacterium madagascariense
KEGG pathway mmag00670
Organism: Mycolicibacterium madagascariense (Prokaryotes > Bacteria > Actinomycetota > Mycolicibacterium)
Genes are placed on KEGG's reference pathway by orthology. The organism may not use every step.
Class: Metabolism > Metabolism of cofactors and vitamins

C1-unit interconversion, prokaryotes (module M00140, partly present):
1) Tetrahydrofolate <=> 5,10-Methylenetetrahydrofolate. 5,10-Methylenetetrahydrofolate + Glycine + H2O <=> Tetrahydrofolate + L-Serine (R00945, EC 2.1.2.1). Catalysed by glycine hydroxymethyltransferase: glyA (MMAD_42860).
2) 5,10-Methylenetetrahydrofolate <=> 5,10-Methenyltetrahydrofolate. 5,10-Methylenetetrahydrofolate + NADP+ <=> 5,10-Methenyltetrahydrofolate + NADPH (R01220, EC 1.5.1.5). Catalysed by methylenetetrahydrofolate dehydrogenase (NADP+) / methenyltetrahydrofolate cyclohydrolase: folD (MMAD_13000).
3) 5,10-Methenyltetrahydrofolate <=> 10-Formyltetrahydrofolate. 5,10-Methenyltetrahydrofolate + H2O <=> 10-Formyltetrahydrofolate + H+ (R01655, EC 3.5.4.9). Catalysed by methylenetetrahydrofolate dehydrogenase (NADP+) / methenyltetrahydrofolate cyclohydrolase: folD.
4) 10-Formyltetrahydrofolate <=> Tetrahydrofolate. Reaction R00943. No gene is listed for this step.

Further reactions:
  5-Methyltetrahydrofolate <=> Tetrahydrofolate. 5-Methyltetrahydrofolate + L-Homocysteine <=> Tetrahydrofolate + L-Methionine (R00946, EC 2.1.1.13). Catalysed by 5-methyltetrahydrofolate--homocysteine methyltransferase: metH (MMAD_33770).
  Tetrahydrofolate <=> 5,10-Methylenetetrahydrofolate. [Protein]-S8-aminomethyldihydrolipoyllysine + Tetrahydrofolate <=> Dihydrolipoylprotein + 5,10-Methylenetetrahydrofolate + Ammonia (R04125, EC 2.1.2.10). Catalysed by glycine cleavage system T protein (aminomethyltransferase): gcvT (MMAD_34750).
  5,10-Methylenetetrahydrofolate <=> Dihydrofolate. dUMP + 5,10-Methylenetetrahydrofolate <=> Dihydrofolate + dTMP (R02101, EC 2.1.1.45). Catalysed by thymidylate synthase: thyA (MMAD_23000).
  Dihydrofolate <=> Tetrahydrofolate. Tetrahydrofolate + NAD+ <=> Dihydrofolate + NADH + H+ (R00936, EC 1.5.1.3). Catalysed by dihydrofolate reductase: folA (MMAD_23010).
  Dihydrofolate <=> Tetrahydrofolate. Tetrahydrofolate + NADP+ <=> Dihydrofolate + NADPH + H+ (R00939, EC 1.5.1.3). Catalysed by dihydrofolate reductase: folA.
  5,10-Methenyltetrahydrofolate => Folinic acid. Folinic acid <=> 5,10-Methenyltetrahydrofolate + H2O (R02300, EC 2.1.2.10). Catalysed by glycine cleavage system T protein (aminomethyltransferase): gcvT.
  Folinic acid => 5,10-Methenyltetrahydrofolate. ATP + Folinic acid + H+ <=> ADP + Orthophosphate + 5,10-Methenyltetrahydrofolate (R02301, EC 6.3.3.2). Catalysed by 5-formyltetrahydrofolate cyclo-ligase: MMAD_44770.
  5,10-Methenyltetrahydrofolate => Tetrahydrofolate. 5'-Phosphoribosylglycinamide + 5,10-Methenyltetrahydrofolate + H2O <=> 5'-Phosphoribosyl-N-formylglycinamide + Tetrahydrofolate (R04326, EC 2.1.2.2). Catalysed by phosphoribosylglycinamide formyltransferase 1: purN (MMAD_45050).
  10-Formyltetrahydrofolate => Tetrahydrofolate. L-Methionyl-tRNA + 10-Formyltetrahydrofolate <=> Tetrahydrofolate + N-Formylmethionyl-tRNA (R03940, EC 2.1.2.9). Catalysed by methionyl-tRNA formyltransferase: fmt (MMAD_25700), MMAD_04300.
  10-Formyltetrahydrofolate <=> Tetrahydrofolate. 10-Formyltetrahydrofolate + 5'-Phosphoribosylglycinamide <=> Tetrahydrofolate + 5'-Phosphoribosyl-N-formylglycinamide (R04325, EC 2.1.2.2). Catalysed by phosphoribosylglycinamide formyltransferase 1: purN.
  10-Formyltetrahydrofolate <=> Tetrahydrofolate. 10-Formyltetrahydrofolate + 1-(5'-Phosphoribosyl)-5-amino-4-imidazolecarboxamide <=> Tetrahydrofolate + 1-(5'-Phosphoribosyl)-5-formamido-4-imidazolecarboxamide (R04560, EC 2.1.2.3). Catalysed by phosphoribosylaminoimidazolecarboxamide formyltransferase / IMP cyclohydrolase: purH (MMAD_45040).
  Folate => Tetrahydrofolate. Tetrahydrofolate + 2 NAD+ <=> Folate + 2 NADH + 2 H+ (R00937, EC 1.5.1.3). Catalysed by dihydrofolate reductase: folA.
  Folate => Tetrahydrofolate. Tetrahydrofolate + 2 NADP+ <=> Folate + 2 NADPH + 2 H+ (R00940, EC 1.5.1.3). Catalysed by dihydrofolate reductase: folA.
  Folate <=> Dihydrofolate. Dihydrofolate + NAD+ <=> Folate + NADH + H+ (R02235, EC 1.5.1.3). Catalysed by dihydrofolate reductase: folA.
  Folate <=> Dihydrofolate. Dihydrofolate + NADP+ <=> Folate + NADPH + H+ (R02236, EC 1.5.1.3). Catalysed by dihydrofolate reductase: folA.

Modules complete in this genome:
  Methionine degradation (M00035)
  Cysteine biosynthesis, homocysteine + serine => cysteine (M00338)
  Betaine biosynthesis, choline => betaine (M00555)
  Glycine cleavage system (M00621)
